Lysine biosynthesis in Halostagnicola larsenii XH-48

Genome GCF_000517625.1 (Euryarchaeota); 9 of 12 orthologous groups present.

- MetL1, Aspartate kinase (COG0527; EC 2.7.2.4): HALLA_RS13630 (WP_049953873.1, 392 aa)
  L-aspartate + ATP = 4-phospho-L-aspartate + ADP
- Asd, Aspartate-semialdehyde dehydrogenase (COG0136; EC 1.2.1.11): HALLA_RS07300 (WP_049952735.1, 344 aa)
  L-aspartate 4-semialdehyde + phosphate + NADP(+) = 4-phospho-L-aspartate + NADPH + H(+)
- DapA, 4-hydroxy-tetrahydrodipicolinate synthase (COG0329; EC 4.3.3.7): HALLA_RS03600 (WP_049952106.1, 309 aa), HALLA_RS09995 (WP_049953215.1, 296 aa), HALLA_RS14665 (WP_049954256.1, 311 aa), HALLA_RS16070 (WP_049954495.1, 312 aa), HALLA_RS16160 (WP_049954511.1, 311 aa), HALLA_RS16995 (WP_049954697.1, 309 aa)
  L-aspartate 4-semialdehyde + pyruvate = (2S,4S)-4-hydroxy-2,3,4,5-tetrahydrodipicolinate + H2O + H(+)
- DapB, 4-hydroxy-tetrahydrodipicolinate reductase (COG0289; EC 1.17.1.8): HALLA_RS03595 (WP_049952105.1, 255 aa)
  (1) (S)-2,3,4,5-tetrahydrodipicolinate + NAD(+) + H2O = (2S,4S)-4-hydroxy-2,3,4,5-tetrahydrodipicolinate + NADH + H(+). (2) (S)-2,3,4,5-tetrahydrodipicolinate + NADP(+) + H2O = (2S,4S)-4-hydroxy-2,3,4,5-tetrahydrodipicolinate + NADPH + H(+)
- DapD, Tetrahydrodipicolinate N-succinyltransferase (COG2171; EC 2.3.1.117): HALLA_RS03590 (WP_049952104.1, 278 aa)
  (S)-2,3,4,5-tetrahydrodipicolinate + succinyl-CoA + H2O = (S)-2-succinylamino-6-oxoheptanedioate + CoA
- AbgB, N-acetyldiaminopimelate deacetylase (COG1473; EC 3.5.1.47): HALLA_RS03680 (WP_049952122.1, 423 aa), HALLA_RS14100 (WP_049954147.1, 434 aa), HALLA_RS14135 (WP_049954154.1, 464 aa)
  N-acetyl-(2S,6S)-2,6-diaminopimelate + H2O = (2S,6S)-2,6-diaminopimelate + acetate
- LysA, Diaminopimelate decarboxylase (COG0019; EC 4.1.1.20): HALLA_RS03575 (WP_049952101.1, 415 aa)
  meso-2,6-diaminopimelate + H(+) = L-lysine + CO2
- LysX, LysW-2-aminoadipate ligase (COG0189; EC 6.3.2.43): HALLA_RS00740 (WP_049951599.1, 292 aa), HALLA_RS01325 (WP_049951700.1, 289 aa), HALLA_RS04140 (WP_049952208.1, 448 aa)
  [amino-group carrier protein]-C-terminal-L-glutamate + L-2-aminoadipate + ATP = [amino-group carrier protein]-C-terminal-N-(1,4-dicarboxybutan-1-yl)-L-glutamine + ADP + phosphate + H(+)
- Saccharopine reductase, EC 1.5.1.10 (COG1748): HALLA_RS08280 (WP_049952904.1, 365 aa)
Not found in this genome: DapF (COG0253), ARO8 (COG1167), Lys2b (COG3320)
